Protein modification > glycosylation > O-linked glycosylation > hydroxyproline O-linked glycosylation > hydroxyproline-O-arabinosyltransferase (HPAT)
Chenopodium quinoa, MapMan bin assignment (MapMan store resource 546)

Identifier: 18.1.2.1.1
Parent bin: Protein modification > glycosylation > O-linked glycosylation > hydroxyproline O-linked glycosylation

Genes assigned to this bin (6):
- aur62000191-ra
- aur62012443-ra
- aur62006541-ra
- aur62031567-ra
- aur62026855-ra
- aur62032643-ra
